Solute transport > carrier-mediated transport > OPT family > iron chelator transporter (YSL)
Digitaria exilis, MapMan bin assignment (PLAZA 5.0)

Identifier: 24.2.10.1
Parent bin: Solute transport > carrier-mediated transport > OPT family

Genes assigned to this bin (34):
Dexi1A01G0022030 Dexi7B01G0013910 Dexi7B01G0019070 Dexi1B01G0001130 Dexi1B01G0020700 Dexi5A01G0031400 Dexi1A01G0021220 DexiUA01G0027890 Dexi5B01G0031630 Dexi1A01G0022050 DexiUA01G0027840 Dexi7B01G0015040 Dexi1A01G0022040 Dexi1B01G0001150 Dexi7A01G0013110 Dexi7B01G0015030 Dexi7B01G0013900 DexiUA01G0025190 Dexi7A01G0013130 Dexi1B01G0019780 Dexi7B01G0005580 DexiUA01G0027850 Dexi5A01G0000340 Dexi7A01G0013120 Dexi1A01G0001230
Dexi7A01G0022810 Dexi1B01G0001140 Dexi7B01G0023520 Dexi5B01G0000330 Dexi1B01G0020680 Dexi7A01G0014160 Dexi7A01G0014150 Dexi1B01G0020640 Dexi7A01G0004710
